Organism: Flavobacterium beibuense F44-8. Proteins placed by automatic annotation (unreviewed entries).

Sub-pathway: D-glyceraldehyde 3-phosphate and glycerone phosphate from D-glucose
Step 2 of 4: glucose-6-phosphate isomerase (EC 5.3.1.9). Genes: pgi (Q763_08710, A0A0A2LYK3)
  alpha-D-glucose 6-phosphate = beta-D-fructose 6-phosphate [RHEA:11816]
Step 3 of 4: 6-phosphofructokinase (EC 2.7.1.11). Genes: pfkA (Q763_09885, A0A0A2LXH8)
  beta-D-fructose 6-phosphate + ATP = beta-D-fructose 1,6-bisphosphate + ADP + H(+) [RHEA:16109]
Step 4 of 4: fructose-bisphosphate aldolase (EC 4.1.2.13). Genes: Q763_10595 (A0A0A2LMN6)
  beta-D-fructose 1,6-bisphosphate = D-glyceraldehyde 3-phosphate + dihydroxyacetone phosphate [RHEA:14729]

Sub-pathway: D-glyceraldehyde 3-phosphate from glycerone phosphate
Step 1 of 1: triose-phosphate isomerase (EC 5.3.1.1). Genes: tpiA (Q763_07995, A0A0A2LMP4)
  D-glyceraldehyde 3-phosphate = dihydroxyacetone phosphate [RHEA:18585]

Sub-pathway: pyruvate from D-glyceraldehyde 3-phosphate
Step 2 of 5: phosphoglycerate kinase (EC 2.7.2.3). Genes: pgk (Q763_04885, A0A0A2M4U2)
  (2R)-3-phosphoglycerate + ATP = (2R)-3-phospho-glyceroyl phosphate + ADP [RHEA:14801]
Step 3 of 5: phosphoglycerate mutase (2,3-diphosphoglycerate-dependent) (EC 5.4.2.11); phosphoglycerate mutase (2,3-diphosphoglycerate-independent) (EC 5.4.2.12). Genes: gpmI (Q763_13285, A0A0A2LJX9)
  (2R)-2-phosphoglycerate = (2R)-3-phosphoglycerate [RHEA:15901]
Step 4 of 5: phosphopyruvate hydratase (EC 4.2.1.11). Genes: eno (Q763_00510, A0A0A2LY56)
  (2R)-2-phosphoglycerate = phosphoenolpyruvate + H2O [RHEA:10164]
Step 5 of 5: pyruvate kinase (EC 2.7.1.40). Genes: Q763_08785 (A0A0A2LPQ3)
  pyruvate + ATP = phosphoenolpyruvate + ADP + H(+) [RHEA:18157]

Pathway: glycolysis (carbohydrate degradation) in Flavobacterium beibuense F44-8.
